Fatty acid beta-oxidation in Leptospira koniambonensis

Class: Lipid metabolism. Proteins placed by automatic annotation (unreviewed entries).

Other members. Genes: EHQ52_04235 (A0A4R9J7M8)
